Protein biosynthesis > aminoacyl-tRNA synthetase activities > methionine-tRNA ligase
Medicago truncatula, MapMan bin assignment (PLAZA 5.0)

Identifier: 17.2.14
Parent bin: Protein biosynthesis > aminoacyl-tRNA synthetase activities

Genes assigned to this bin (5):
- Medtr1g115295
- Medtr4g077700
- Medtr3g093870
- Medtr4g122580
- Medtr1g018280
